One subsystem of EMBL GEMs Lactobacillus parafarraginis DSM 18390 JCM 14109, a genome-scale metabolic model of Lactobacillus parafarraginis DSM 18390 JCM 14109: 3 reactions.
The model file names no subsystems; reactions are grouped by the subsystem or pathway that their identifiers have in BiGG, VMH, KEGG or MetaCyc, so a group may be only a fragment of its pathway.

- H2O + Trans-2-Methylbut-2-enoyl-CoA <=> (S)-3-Hydroxy-2-methylbutyryl-CoA in the cytosol. 2 Methylprop 2 enoyl CoA  2 Methylbut 2 enoyl CoA (EC 4.2.1.17), no gene assigned.
- NAD+ + (S)-3-Hydroxy-2-methylbutyryl-CoA <=> H+ + NADH + 2-Methyl-3-acetoacetyl-CoA in the cytosol. 3 hydroxyacyl CoA dehydrogenase  2 Methylacetoacetyl CoA (EC 1.1.1.35), no gene assigned.
- CoA + 2-Methyl-3-acetoacetyl-CoA => Acetyl-CoA + Propanoyl-CoA in the cytosol. 2-Methylacetyl-CoA thiolase (EC 2.3.1.9), no gene assigned.

Subsystem: Valine, leucine and isoleucine degradation